Monobactam biosynthesis - Pseudarthrobacter quantipunctorum
KEGG pathway pqa00261
Organism: Pseudarthrobacter quantipunctorum (Prokaryotes > Bacteria > Actinomycetota > Pseudarthrobacter)
Projected from a reference pathway through KEGG orthologs, so not all of it need apply to this organism.
Only part of this genome's gene assignments is listed here.
Class: Metabolism > Biosynthesis of other secondary metabolites

## Reactions
- Sulfate => Adenylyl sulfate. ATP + Sulfate <=> Diphosphate + Adenylyl sulfate (R00529, EC 2.7.7.4). Catalysed by sulfate adenylyltransferase subunit 2: cysD (WHH00_04175).
- (2S,4S)-4-Hydroxy-2,3,4,5-tetrahydrodipicolinate => 2,3,4,5-Tetrahydrodipicolinate. 2,3,4,5-Tetrahydrodipicolinate + NAD+ + H2O <=> (2S,4S)-4-Hydroxy-2,3,4,5-tetrahydrodipicolinate + NADH + H+ (R04198, EC 1.17.1.8). Catalysed by 4-hydroxy-tetrahydrodipicolinate reductase: dapB (WHH00_11700).
- (2S,4S)-4-Hydroxy-2,3,4,5-tetrahydrodipicolinate => 2,3,4,5-Tetrahydrodipicolinate. 2,3,4,5-Tetrahydrodipicolinate + NADP+ + H2O <=> (2S,4S)-4-Hydroxy-2,3,4,5-tetrahydrodipicolinate + NADPH + H+ (R04199, EC 1.17.1.8). Catalysed by 4-hydroxy-tetrahydrodipicolinate reductase: dapB.

## Other genes on the map
- asd (WHH00_04750): aspartate-semialdehyde dehydrogenase [K00133; EC 1.2.1.11]
